Organism: Cajanus cajan
Source: PlantRegMap
Method: promoter motif matches that lie in conserved elements or pass the FunTFBS conservation filter

Targets with a functional binding site (FunTFBS) (40):
C.cajan_03215, C.cajan_31075, C.cajan_21523, C.cajan_12564, C.cajan_38403, C.cajan_18530, C.cajan_08457, C.cajan_19469, C.cajan_08044, C.cajan_40767, C.cajan_16800, C.cajan_24564, C.cajan_30148, C.cajan_16663, C.cajan_10680, C.cajan_06890, C.cajan_23373, C.cajan_03622, C.cajan_27447, C.cajan_35739, C.cajan_34154, C.cajan_14327, C.cajan_12003, C.cajan_22383, C.cajan_19605,
C.cajan_46690, C.cajan_06987, C.cajan_36588, C.cajan_04010, C.cajan_11145, C.cajan_39604, C.cajan_23130, C.cajan_03471, C.cajan_21071, C.cajan_11764, C.cajan_21003, C.cajan_32783, C.cajan_31553, C.cajan_10833, C.cajan_23807

Targets with a motif in a conserved element (176):
C.cajan_01883, C.cajan_24962, C.cajan_12137, C.cajan_42993, C.cajan_03872, C.cajan_39189, C.cajan_45700, C.cajan_37763, C.cajan_16719, C.cajan_20483, C.cajan_47069, C.cajan_24869, C.cajan_45853, C.cajan_28843, C.cajan_44656, C.cajan_10646, C.cajan_05337, C.cajan_25704, C.cajan_21651, C.cajan_18084, C.cajan_15458, C.cajan_01304, C.cajan_16154, C.cajan_25841, C.cajan_07481,
C.cajan_09039, C.cajan_10857, C.cajan_02824, C.cajan_40941, C.cajan_12981, C.cajan_29926, C.cajan_29771, C.cajan_24731, C.cajan_29277, C.cajan_19559, C.cajan_43017, C.cajan_25844, C.cajan_46953, C.cajan_12178, C.cajan_10475, C.cajan_33500, C.cajan_08897, C.cajan_28977, C.cajan_00196, C.cajan_00917, C.cajan_15547, C.cajan_37634, C.cajan_13472, C.cajan_24726, C.cajan_08109,
C.cajan_31886, C.cajan_13120, C.cajan_36686, C.cajan_25665, C.cajan_00895, C.cajan_40367, C.cajan_12301, C.cajan_02101, C.cajan_21553, C.cajan_03263, C.cajan_37026, C.cajan_00916, C.cajan_20739, C.cajan_46227, C.cajan_26096, C.cajan_31663, C.cajan_08049, C.cajan_43580, C.cajan_12105, C.cajan_29648, C.cajan_06604, C.cajan_13168, C.cajan_18618, C.cajan_42072, C.cajan_27597,
C.cajan_24214, C.cajan_21767, C.cajan_14915, C.cajan_26894, C.cajan_20760, C.cajan_03044, C.cajan_16753, C.cajan_18567, C.cajan_11610, C.cajan_10477, C.cajan_10724, C.cajan_08653, C.cajan_30911, C.cajan_21262, C.cajan_39351, C.cajan_27156, C.cajan_32515, C.cajan_09696, C.cajan_34085, C.cajan_32293, C.cajan_23616, C.cajan_27728, C.cajan_24999, C.cajan_31330, C.cajan_36226,
C.cajan_10689, C.cajan_22842, C.cajan_26672, C.cajan_15631, C.cajan_25608, C.cajan_44069, C.cajan_42449, C.cajan_15932, C.cajan_04880, C.cajan_26992, C.cajan_04024, C.cajan_42068, C.cajan_33051, C.cajan_32714, C.cajan_17078, C.cajan_24386, C.cajan_29396, C.cajan_36490, C.cajan_05566, C.cajan_33433, C.cajan_14917, C.cajan_27336, C.cajan_38443, C.cajan_26638, C.cajan_40400,
C.cajan_23427, C.cajan_13088, C.cajan_04486, C.cajan_15785, C.cajan_28593, C.cajan_24051, C.cajan_09571, C.cajan_24851, C.cajan_19594, C.cajan_35550, C.cajan_05624, C.cajan_40031, C.cajan_28834, C.cajan_17299, C.cajan_00417, C.cajan_29046, C.cajan_41652, C.cajan_12974, C.cajan_25558, C.cajan_25824, C.cajan_07755, C.cajan_43445, C.cajan_39626, C.cajan_22872, C.cajan_31990,
C.cajan_29754, C.cajan_23930, C.cajan_45719, C.cajan_10081, C.cajan_13332, C.cajan_39663, C.cajan_33138, C.cajan_00028, C.cajan_35439, C.cajan_04811, C.cajan_18878, C.cajan_27606, C.cajan_13947, C.cajan_44488, C.cajan_03538, C.cajan_10046, C.cajan_00061, C.cajan_32902, C.cajan_33252, C.cajan_39047, C.cajan_19021, C.cajan_06786, C.cajan_10167, C.cajan_46570, C.cajan_37489,
C.cajan_23890

Regulon: C.cajan_20569 targets
